Organism: Halopiger aswanensis. Proteins placed by automatic annotation (unreviewed entries).

Sub-pathway: XMP from IMP
Step 1 of 1: IMP dehydrogenase (EC 1.1.1.205). Genes: guaB (ATJ93_1883, A0A419WHR1)
  IMP + NAD(+) + H2O = XMP + NADH + H(+) [RHEA:11708]

Pathway: XMP biosynthesis via de novo pathway (purine metabolism) in Halopiger aswanensis.
